Murein Recycling in Alteromonas australica H 17
Subsystem of EMBL GEMs Alteromonas australica H 17, a genome-scale metabolic model of Alteromonas australica H 17. It holds 26 reactions and 17 genes.
The model file names no subsystems; reactions are grouped by the subsystem or pathway that their identifiers have in BiGG, VMH, KEGG or MetaCyc, so a group may be only a fragment of its pathway.

1. Murein D,D-endopeptidase (murein4px4px4p) (periplasm) (MDDEP4pp)
   H2O + Three disacharide linked murein units (tetrapeptide crosslinked tetrapeptide (A2pm->D-ala) & tetrapeptide corsslinked tetrapeptide (A2pm->D-ala)) (middle of chain) => Three disacharide linked murein units (tetrapeptide crosslinked tetrapeptide (A2pm->D-ala), one uncrosslinked tetrapaptide) (middle of chain)  (periplasm)

2. Murein lytic transglycosylase (murein4px4p4p) (periplasm) (MLTGY4pp)
   Three disacharide linked murein units (tetrapeptide crosslinked tetrapeptide (A2pm->D-ala), one uncrosslinked tetrapaptide) (middle of chain) => N-Acetyl-D-glucosamine(anhydrous)N-Acetylmuramyl-tetrapeptide + Two disacharide linked murein units, tetrapeptide corsslinked tetrapeptide (A2pm->D-ala) (middle of chain)  (periplasm)
   Genes: EP13_RS02025 or EP13_RS11585 or mltF or WP_081869554.1

3. N-Acetyl-D-glucosamine(anhydrous)N-Acetylmuramyl-tetrapeptide amidase (periplasm) (AGM4PApp)
   N-Acetyl-D-glucosamine(anhydrous)N-Acetylmuramyl-tetrapeptide + H2O => L-alanine-D-glutamate-meso-2,6-diaminoheptanedioate-D-alanine + N-Acetyl-D-glucosamine(anhydrous)N-Acetylmuramic acid  (periplasm)
   Genes: EP13_RS17115

4. Tetrapeptide (LalaDgluMdapDala) transport via ABC system (periplasm) (4PEPTabcpp)
   ATP [cytosol] + H2O [cytosol] + L-alanine-D-glutamate-meso-2,6-diaminoheptanedioate-D-alanine [periplasm] => L-alanine-D-glutamate-meso-2,6-diaminoheptanedioate-D-alanine [cytosol] + ADP [cytosol] + H+ [cytosol] + Phosphate [cytosol]

5. UDP-N-acetylmuramate:L-alanyl-gamma-D-glutamyl-meso-diaminopimelate-D-alanine ligase (UM4PL)
   L-alanine-D-glutamate-meso-2,6-diaminoheptanedioate-D-alanine + ATP + UDP-N-acetylmuramate => ADP + H+ + Phosphate + UDP-N-acetylmuramoyl-L-alanyl-D-gamma-glutamyl-meso-2,6-diaminopimelate-D-alanine  (cytosol)
   Genes: mpl

6. UDP-N-acetylmuramoyl-L-alanyl-D-gamma-glutamyl-meso-2,6-diaminopimelate-D-alanine L,D-carboxypeptidase (UM4PCP)
   H2O + UDP-N-acetylmuramoyl-L-alanyl-D-gamma-glutamyl-meso-2,6-diaminopimelate-D-alanine => D-Alanine + UDP-N-acetylmuramoyl-L-alanyl-D-gamma-glutamyl-meso-2,6-diaminopimelate  (cytosol)

7. GlcNAc-anhMurNAc transport in via proton symport (periplasm) (AGMt2pp)
   N-Acetyl-D-glucosamine(anhydrous)N-Acetylmuramic acid [periplasm] + H+ [periplasm] => N-Acetyl-D-glucosamine(anhydrous)N-Acetylmuramic acid [cytosol] + H+ [cytosol]
   Genes: EP13_RS03005

8. N-Acetyl-D-glucosamine(anhydrous)N-Acetylmuramyl beta -1,4-N-acetylglucosaminidase (AGMH)
   N-Acetyl-D-glucosamine(anhydrous)N-Acetylmuramic acid + H2O => N-Acetyl-D-glucosamine + 1,6-anhydrous-N-Acetylmuramate  (cytosol)
   Genes: nagZ

9. N-acetylglucosamine kinase (ACGAMK), EC 2.7.1.59
   N-Acetyl-D-glucosamine + ATP => N-Acetyl-D-glucosamine 6-phosphate + ADP + H+  (cytosol)

10. 1,6-anhydrous-N-Acetylmuramate kinase (ANHMK)
   1,6-anhydrous-N-Acetylmuramate + ATP + H2O => N-acetylmuramate 6-phosphate + ADP + H+  (cytosol)
   Genes: EP13_RS14780

11. GlcNAc-anhMurNAc tetrapeptide transport in via proton symport (periplasm) (AGM4Pt2pp)
   N-Acetyl-D-glucosamine(anhydrous)N-Acetylmuramyl-tetrapeptide [periplasm] + H+ [periplasm] => N-Acetyl-D-glucosamine(anhydrous)N-Acetylmuramyl-tetrapeptide [cytosol] + H+ [cytosol]
   Genes: EP13_RS03005

12. N-Acetyl-D-glucosamine(anhydrous)N-Acetylmuramyl-tetrapeptide amidase (AGM4PA)
   N-Acetyl-D-glucosamine(anhydrous)N-Acetylmuramyl-tetrapeptide + H2O => L-alanine-D-glutamate-meso-2,6-diaminoheptanedioate-D-alanine + N-Acetyl-D-glucosamine(anhydrous)N-Acetylmuramic acid  (cytosol)
   Genes: ampD

13. N-Acetyl-D-glucosamine(anhydrous)N-Acetylmuramyl-tetrapeptide beta -1,4-N-acetylglucosaminidase (AGM4PH)
   N-Acetyl-D-glucosamine(anhydrous)N-Acetylmuramyl-tetrapeptide + H2O => N-Acetyl-D-glucosamine + 1,6-anhydrous-N-Acetylmuramyl-tetrapeptide  (cytosol)
   Genes: nagZ

14. Anhydrous-N-Acetylmuramyl-tetrapeptide amidase (AM4PA)
   1,6-anhydrous-N-Acetylmuramyl-tetrapeptide + H2O => L-alanine-D-glutamate-meso-2,6-diaminoheptanedioate-D-alanine + 1,6-anhydrous-N-Acetylmuramate  (cytosol)
   Genes: ampD

15. Murein D,D-endopeptidase (murein4px4p) (periplasm) (MDDEP1pp)
   H2O + Two disacharide linked murein units, tetrapeptide corsslinked tetrapeptide (A2pm->D-ala) (middle of chain) => Two linked disacharide tetrapeptide murein units (uncrosslinked, middle of chain)  (periplasm)

16. Murein lytic transglycosylase (murein4p4p) (periplasm) (MLTGY1pp)
   Two linked disacharide tetrapeptide murein units (uncrosslinked, middle of chain) => 2 N-Acetyl-D-glucosamine(anhydrous)N-Acetylmuramyl-tetrapeptide  (periplasm)
   Genes: EP13_RS02025 or EP13_RS11585 or mltF or WP_081869554.1

17. Murein L,D-endopeptidase (murein5px3p) (periplasm) (MLDEP2pp)
   H2O + Two disacharide linked murein units, pentapeptide corsslinked tripeptide (A2pm->A2pm) (middle of chain) => Two linked disacharide pentapeptide and tripeptide murein units (uncrosslinked, middle of chain)  (periplasm)
   Genes: EP13_RS06655 or sppA or WP_044057088.1 or bepA or EP13_RS14095 or EP13_RS11505 or EP13_RS02375

18. Murein lytic transglycosylase (murein4p3p) (periplasm) (MLTGY2pp)
   Two linked disacharide tetrapeptide and tripeptide murein units (uncrosslinked, middle of chain) => N-Acetyl-D-glucosamine(anhydrous)N-Acetylmuramyl-tripeptide + N-Acetyl-D-glucosamine(anhydrous)N-Acetylmuramyl-tetrapeptide  (periplasm)
   Genes: EP13_RS02025 or EP13_RS11585 or mltF or WP_081869554.1

19. N-Acetyl-D-glucosamine(anhydrous)N-Acetylmuramyl-tripeptide amidase (periplasm) (AGM3PApp)
   N-Acetyl-D-glucosamine(anhydrous)N-Acetylmuramyl-tripeptide + H2O => L-alanine-D-glutamate-meso-2,6-diaminoheptanedioate + N-Acetyl-D-glucosamine(anhydrous)N-Acetylmuramic acid  (periplasm)
   Genes: EP13_RS17115

20. Tripeptide (LalaDgluMdap) transport via ABC system (periplasm) (3PEPTabcpp)
   ATP [cytosol] + H2O [cytosol] + L-alanine-D-glutamate-meso-2,6-diaminoheptanedioate [periplasm] => L-alanine-D-glutamate-meso-2,6-diaminoheptanedioate [cytosol] + ADP [cytosol] + H+ [cytosol] + Phosphate [cytosol]

21. UDP-N-acetylmuramate:L-alanyl-gamma-D-glutamyl-meso-diaminopimelate ligase (UM3PL)
   L-alanine-D-glutamate-meso-2,6-diaminoheptanedioate + ATP + UDP-N-acetylmuramate => ADP + H+ + Phosphate + UDP-N-acetylmuramoyl-L-alanyl-D-gamma-glutamyl-meso-2,6-diaminopimelate  (cytosol)
   Genes: mpl

22. GlcNAc-anhMurNAc tripeptide transport in via proton symport (periplasm) (AGM3Pt2pp)
   N-Acetyl-D-glucosamine(anhydrous)N-Acetylmuramyl-tripeptide [periplasm] + H+ [periplasm] => N-Acetyl-D-glucosamine(anhydrous)N-Acetylmuramyl-tripeptide [cytosol] + H+ [cytosol]
   Genes: EP13_RS03005

23. N-Acetyl-D-glucosamine(anhydrous)N-Acetylmuramyl-tripeptide amidase (AGM3PA)
   N-Acetyl-D-glucosamine(anhydrous)N-Acetylmuramyl-tripeptide + H2O => L-alanine-D-glutamate-meso-2,6-diaminoheptanedioate + N-Acetyl-D-glucosamine(anhydrous)N-Acetylmuramic acid  (cytosol)
   Genes: ampD

24. N-Acetyl-D-glucosamine(anhydrous)N-Acetylmuramyl-tripeptide beta -1,4-N-acetylglucosaminidase (AGM3PH)
   N-Acetyl-D-glucosamine(anhydrous)N-Acetylmuramyl-tripeptide + H2O => N-Acetyl-D-glucosamine + 1,6-anhydrous-N-Acetylmuramyl-tripeptide  (cytosol)
   Genes: nagZ

25. Anhydrous-N-Acetylmuramyl-tripeptide amidase (AM3PA)
   1,6-anhydrous-N-Acetylmuramyl-tripeptide + H2O => L-alanine-D-glutamate-meso-2,6-diaminoheptanedioate + 1,6-anhydrous-N-Acetylmuramate  (cytosol)
   Genes: ampD

26. Murein lytic transglycosylase (murein3p3p) (periplasm) (MLTGY3pp)
   Two linked disacharide tripeptide murein units (uncrosslinked, middle of chain) => 2 N-Acetyl-D-glucosamine(anhydrous)N-Acetylmuramyl-tripeptide  (periplasm)
   Genes: EP13_RS02025 or EP13_RS11585 or mltF or WP_081869554.1

Genes: ampD, EP13_RS17115, nagZ, EP13_RS03005, EP13_RS14780, EP13_RS06655, sppA, WP_044057088.1, bepA, EP13_RS14095, EP13_RS11505, EP13_RS02375, EP13_RS02025, EP13_RS11585, mltF, WP_081869554.1, mpl